Response to iron deficiency

Organism: Capsicum annuum
Source: Plant Reactome R-CAN-9025714

Inferred computationally, by protein orthology, from the curated rice pathway; names of forms and residue numbers follow that pathway's proteins.

Part of: Inorganic nutrients metabolism
Contains the pathways:
- Mugineic acid biosynthesis (followed by: Iron uptake and transport in root vascular system)
- Iron uptake and transport in root vascular system

Participating genes (sub-pathways included) (10): LOC107839371, LOC107844056, LOC107850602, LOC107863063, LOC107863687, T459_01746, T459_12276, T459_12349, T459_26382, T459_26384